DNA replication in Gillisia mitskevichiae

Class: Genetic information processing. Proteins placed by automatic annotation (unreviewed entries).

Member: ribonucleoside-diphosphate reductase (EC 1.17.4.1). Genes: BC962_0532 (A0A495PY57)
  a 2'-deoxyribonucleoside 5'-diphosphate + [thioredoxin]-disulfide + H2O = a ribonucleoside 5'-diphosphate + [thioredoxin]-dithiol [RHEA:23252]
Other members. Genes: BC962_0533 (A0A495PXJ3)
